Organism: Anthoceros agrestis
Source: MapMan bin assignment (PLAZA 5.0)

Methylsterol monooxygenase component SMO1 (2):
AagrBONN_evm.TU.Sc2ySwM_228.3555, AagrBONN_evm.TU.Sc2ySwM_344.5371

Methylsterol monooxygenase component SMO2 (1):
AagrBONN_evm.TU.Sc2ySwM_117.1624

3-beta hydroxysteroid dehydrogenase component CSD (2):
AagrBONN_evm.TU.Sc2ySwM_117.1965, AagrBONN_evm.TU.Sc2ySwM_368.717

Sterone ketoreductase component SKR (2):
AagrBONN_evm.TU.Sc2ySwM_117.3396, AagrBONN_evm.TU.Sc2ySwM_228.5366

Scaffold protein component ERG28 (1):
AagrBONN_evm.TU.Sc2ySwM_228.4946

MapMan bin: Lipid metabolism > phytosterol biosynthesis > phytosterol C4-demethylation complex
Identifier: 5.5.2
Parent bin: Lipid metabolism > phytosterol biosynthesis
Child terms with annotated genes: Lipid metabolism > phytosterol biosynthesis > phytosterol C4-demethylation complex > methylsterol monooxygenase component SMO1 (2); Lipid metabolism > phytosterol biosynthesis > phytosterol C4-demethylation complex > methylsterol monooxygenase component SMO2 (1); Lipid metabolism > phytosterol biosynthesis > phytosterol C4-demethylation complex > 3-beta hydroxysteroid dehydrogenase component CSD (2); Lipid metabolism > phytosterol biosynthesis > phytosterol C4-demethylation complex > sterone ketoreductase component SKR (2); Lipid metabolism > phytosterol biosynthesis > phytosterol C4-demethylation complex > scaffold protein component ERG28 (1)
